octanoyl-[acyl-carrier protein] biosynthesis (mitochondria, yeast)

Organism: Cucumis melo
Source: MuskmelonCyc enzyme list, placed on PMN pathways by enzyme name (computationally predicted pathway/genome database)

Reactions in order:
1. ATP + acetyl-CoA + hydrogen carbonate => ADP + phosphate + malonyl-CoA + H+ (EC 6.4.1.2; ACETYL-COA-CARBOXYLTRANSFER-RXN)
   enzyme: acetyl-CoA carboxylase, encoded by MELO3C032364.2, MELO3C016066.2, MELO3C003221.2, MELO3C003265.2, MELO3C022793.2, MELO3C025117.2, MELO3C000334.2, MELO3C001225.2, MELO3C000599.2, MELO3C000995.2, MELO3C027978.2, MELO3C028653.2, MELO3C028654.2, MELO3C034228.2, MELO3C029533.2, MELO3C008321.2, MELO3C004424.2, MELO3C006123.2, MELO3C031612.2
2. malonyl-CoA + a soluble [acyl-carrier protein] => coenzyme A + a malonyl-[acp] (EC 2.3.1.39; MALONYL-COA-ACP-TRANSACYL-RXN)
   enzyme: [acyl-carrier-protein] S-malonyltransferase, encoded by MELO3C020514.2
   follows step 8, 7, 3
3. an acetyl-[acp] + a malonyl-[acp] + H+ => a soluble [acyl-carrier protein] + an acetoacetyl-[acp] + CO2 (EC 2.3.1.41, 2.3.1.179; 3-OXOACYL-ACP-SYNTH-BASE-RXN)
   no enzyme is linked to this step in the database
4. an acetoacetyl-[acp] + NADPH + H+ => a (3R)-3-hydroxybutanoyl-[acp] + NADP+ (EC 1.1.1.100; RXN-9514)
   no enzyme is linked to this step in the database
5. a (3R)-3-hydroxybutanoyl-[acp] => H2O + a (2E)-but-2-enoyl-[acp] (EC 4.2.1.59; 4.2.1.58-RXN)
   no enzyme is linked to this step in the database
6. a (2E)-but-2-enoyl-[acp] + NADPH + H+ => a butanoyl-[acp] + NADP+ (EC 1.3.1.39, 1.3.1.10; RXN-9515)
   no enzyme is linked to this step in the database
7. a butanoyl-[acp] + a malonyl-[acp] + H+ => a 3-oxohexanoyl-[acp] + CO2 + a soluble [acyl-carrier protein] (EC 2.3.1.179, 2.3.1.41; RXN-9516)
   no enzyme is linked to this step in the database
   follows step 2
8. a 3-oxohexanoyl-[acp] + 2 NADPH + 3 H+ + a malonyl-[acp] => a 3-oxooctanoyl-[acp] + 2 NADP+ + H2O + CO2 + a soluble [acyl-carrier protein] (RXN-14972)
   no enzyme is linked to this step in the database
   follows step 2
9. a 3-oxooctanoyl-[acp] + 2 NADPH + 2 H+ => an octanoyl-[acp] + 2 NADP+ + H2O (RXN-14973)
   no enzyme is linked to this step in the database

Genes (20): MELO3C032364.2, MELO3C016066.2, MELO3C003221.2, MELO3C003265.2, MELO3C022793.2, MELO3C025117.2, MELO3C000334.2, MELO3C001225.2, MELO3C000599.2, MELO3C000995.2, MELO3C027978.2, MELO3C028653.2, MELO3C028654.2, MELO3C034228.2, MELO3C029533.2, MELO3C008321.2, MELO3C004424.2, MELO3C006123.2, MELO3C031612.2, MELO3C020514.2

Identifier: PWY-7388
Synonyms: octanoyl-ACP biosynthesis (mitochondria, yeast)
Pathway class: Fatty Acid Biosynthesis
Evidence in the reference record: computational
